Phosphatidylglycerol biosynthesis in Desulfonatronum thiosulfatophilum

Class: Phospholipid metabolism. Proteins placed by automatic annotation (unreviewed entries).

Other members. Genes: SAMN05660653_00275 (A0A1G6A9Z4)
